(R)-pantothenate biosynthesis in Streptococcus periodonticum

Class: Cofactor biosynthesis. Proteins placed by automatic annotation (unreviewed entries).

Sub-pathway: (R)-pantoate from 3-methyl-2-oxobutanoate
Step 2 of 2: 2-dehydropantoate 2-reductase (EC 1.1.1.169). Genes: EHW89_04130 (A0A3Q9EY69)
  (R)-pantoate + NADP(+) = 2-dehydropantoate + NADPH + H(+) [RHEA:16233]
